AGORA2 Citrobacter freundii FDAARGOS 73: Nucleotide interconversion
Organism: Citrobacter freundii FDAARGOS 73
67 reactions and 43 genes.

reaction | equation | compartment | EC | gene rule | PMID
2,3-Cyclic UMP 3-nucleotidohydrolase | 2,3-cyclic UMP(1-) + H2O => 3-UMP(2-) + H+ | cytosol | 3.1.4.16 | Citrobacter_freundii_FDAARGOS_73__.RAST.CDS.4803 | -
2,3-Cyclic CMP 3-nucleotidohydrolase | 2,3-Cyclic CMP + H2O => 3-cmp + H+ | cytosol | 3.1.4.16 | Citrobacter_freundii_FDAARGOS_73__.RAST.CDS.4803 | -
2,3-Cyclic AMP 3-nucleotidohydrolase | 2,3-Cyclic AMP + H2O => 3-AMP(2-) + H+ | cytosol | 3.1.4.16 | Citrobacter_freundii_FDAARGOS_73__.RAST.CDS.4803 | -
2,3-Cyclic GMP 3-nucleotidohydrolase | 2,3-Cyclic GMP + H2O => 3-GMP + H+ | cytosol | 3.1.4.16 | Citrobacter_freundii_FDAARGOS_73__.RAST.CDS.4803 | -
Adenylate Kinase | AMP + ATP <=> 2 ADP | cytosol | 2.7.4.3 | Citrobacter_freundii_FDAARGOS_73__.RAST.CDS.604 | -
adenylate kinase (Inorganic triphosphate) | AMP + triphosphate(5-) <=> ADP + Diphosphate | cytosol | 2.7.4.3 | Citrobacter_freundii_FDAARGOS_73__.RAST.CDS.604 | -
Adenylate Cyclase | ATP => 3,5-cyclic AMP(1-) + Diphosphate | cytosol | 4.6.1.1 | (Citrobacter_freundii_FDAARGOS_73__.RAST.CDS.5265 or Citrobacter_freundii_FDAARGOS_73__.RAST.CDS.3605 or Citrobacter_freundii_FDAARGOS_73__.RAST.CDS.4375) or (Citrobacter_freundii_FDAARGOS_73__.RAST.CDS.4375 or Citrobacter_freundii_FDAARGOS_73__.RAST.CDS.5265 or Citrobacter_freundii_FDAARGOS_73__.RAST.CDS.3605) | -
ADPribose Diphosphatase | ADPribose + H2O => AMP + 2 H+ + alpha-D-Ribose 5-phosphate | cytosol | 3.6.1.13 | Citrobacter_freundii_FDAARGOS_73__.RAST.CDS.3587 | -
AMP nucleosidase | AMP + H2O => Adenine + alpha-D-Ribose 5-phosphate | cytosol | 3.2.2.4 | Citrobacter_freundii_FDAARGOS_73__.RAST.CDS.1183 | -
Purine-Nucleoside Phosphorylase (Adenosine) | Adenosine + phosphate <=> Adenine + alpha-D-Ribose 1-phosphate | cytosol | 2.4.2.1 | (Citrobacter_freundii_FDAARGOS_73__.RAST.CDS.1070 or Citrobacter_freundii_FDAARGOS_73__.RAST.CDS.84) or Citrobacter_freundii_FDAARGOS_73__.RAST.CDS.2686 | -
Purine-Nucleoside Phosphorylase (Xanthosine) | phosphate + xanthosine <=> alpha-D-Ribose 1-phosphate + Xanthine | cytosol | 2.4.2.-, 2.4.2.1 | (Citrobacter_freundii_FDAARGOS_73__.RAST.CDS.1070 or Citrobacter_freundii_FDAARGOS_73__.RAST.CDS.84) or Citrobacter_freundii_FDAARGOS_73__.RAST.CDS.2686 | -
Ap4A hydrolase | P(1),P(4)-bis(5-adenosyl) tetraphosphate(4-) + H2O => 2 ADP + 2 H+ | cytosol | 3.6.1.41 | Citrobacter_freundii_FDAARGOS_73__.RAST.CDS.147 | -
3, 5-Bisphosphate Nucleotidase | H2O + adenosine 3,5-bismonophosphate(4-) => AMP + phosphate | cytosol | 3.1.3.7, 3.1.3.97 | Citrobacter_freundii_FDAARGOS_73__.RAST.CDS.4804 | -
ATPcytidine 5-Phosphotransferase | ATP + Cytidine => ADP + CMP + H+ | cytosol | 2.7.1.213, 2.7.1.48 | Citrobacter_freundii_FDAARGOS_73__.RAST.CDS.2359 | -
cytidine kinase (GTP) | Cytidine + GTP => CMP + GDP + H+ | cytosol | 2.7.1.213, 2.7.1.48 | Citrobacter_freundii_FDAARGOS_73__.RAST.CDS.2359 | -
Cytidylate Kinase (CMP) | ATP + CMP <=> ADP + CDP | cytosol | 2.7.4.14, 2.7.4.25 | Citrobacter_freundii_FDAARGOS_73__.RAST.CDS.1006 | -
Nucleoside-Diphosphate Kinase (ATP:CDP) | ATP + CDP <=> ADP + CTP | cytosol | 2.7.4.6 | Citrobacter_freundii_FDAARGOS_73__.RAST.CDS.2787 | -
dCTP deaminase | CTP + H2O + H+ => Ammonium + UTP | cytosol | 3.5.4.13 | Citrobacter_freundii_FDAARGOS_73__.RAST.CDS.2358 | -
CTP Synthase (NH3) | ATP + Ammonium + UTP => ADP + CTP + 2 H+ + phosphate | cytosol | 6.3.4.2 | Citrobacter_freundii_FDAARGOS_73__.RAST.CDS.3145 or Citrobacter_freundii_FDAARGOS_73__.RAST.CDS.1298 | -
ribonucleoside-triphosphate reductase (CTP) | CTP + Reduced thioredoxin => dCTP + H2O + Oxidized thioredoxin | cytosol | 1.17.4.2 | Citrobacter_freundii_FDAARGOS_73__.RAST.CDS.4843 | -
dCTP deaminase | dCTP + H2O + H+ => dUTP + Ammonium | cytosol | 3.5.4.13 | Citrobacter_freundii_FDAARGOS_73__.RAST.CDS.2358 | -
Nucleoside-Diphosphate Kinase (ATP:dUDP) | ATP + dUDP <=> ADP + dUTP | cytosol | 2.7.4.6 | Citrobacter_freundii_FDAARGOS_73__.RAST.CDS.2787 | -
Nucleoside-Diphosphate Kinase (ATP:dCDP) | ATP + dCDP <=> ADP + dCTP | cytosol | 2.7.4.6 | Citrobacter_freundii_FDAARGOS_73__.RAST.CDS.2787 | -
UTPcytidine 5-phosphotransferase | Cytidine + UTP => CMP + H+ + UDP | cytosol | 2.7.1.48 | Citrobacter_freundii_FDAARGOS_73__.RAST.CDS.2359 | -
Nucleoside-Diphosphate Kinase (ATP:UDP) | ATP + UDP <=> ADP + UTP | cytosol | 2.7.4.6 | Citrobacter_freundii_FDAARGOS_73__.RAST.CDS.2787 | -
ribonucleoside-triphosphate reductase (UTP) | Reduced thioredoxin + UTP => dUTP + H2O + Oxidized thioredoxin | cytosol | 1.17.4.2 | Citrobacter_freundii_FDAARGOS_73__.RAST.CDS.4843 | -
Ribonucleoside-Diphosphate Reductase (CDP) | CDP + Reduced thioredoxin => dCDP + H2O + Oxidized thioredoxin | cytosol | 1.17.4.1 | Citrobacter_freundii_FDAARGOS_73__.RAST.CDS.2549 or (Citrobacter_freundii_FDAARGOS_73__.RAST.CDS.3045 and Citrobacter_freundii_FDAARGOS_73__.RAST.CDS.3046 and Citrobacter_freundii_FDAARGOS_73__.RAST.CDS.3044) or Citrobacter_freundii_FDAARGOS_73__.RAST.CDS.2548 | -
Cytidylate Kinase (dCMP) | ATP + dCMP <=> ADP + dCDP | cytosol | 2.7.4.13, 2.7.4.14, 2.7.4.25 | Citrobacter_freundii_FDAARGOS_73__.RAST.CDS.1006 | -
Deoxyguanylate Kinase (dGMP:ATP) | ATP + dGMP <=> ADP + dGDP | cytosol | 2.7.4.12, 2.7.4.13, 2.7.4.8 | Citrobacter_freundii_FDAARGOS_73__.RAST.CDS.4226 or Citrobacter_freundii_FDAARGOS_73__.RAST.CDS.4683 | -
Nucleoside-Diphosphate Kinase (ATP:dGDP) | ATP + dGDP <=> ADP + dGTP | cytosol | 2.7.4.6 | Citrobacter_freundii_FDAARGOS_73__.RAST.CDS.2787 | -
Deoxyuridine Kinase (ATP:Deoxyuridine) | ATP + Deoxyuridine => ADP + dUMP + H+ | cytosol | 2.7.1.145, 2.7.1.21 | Citrobacter_freundii_FDAARGOS_73__.RAST.CDS.1879 | -
Thymidylate Synthase | dUMP + 5,10-Methylenetetrahydrofolate => 7,8-Dihydrofolate + dTMP | cytosol | 2.1.1.45 | Citrobacter_freundii_FDAARGOS_73__.RAST.CDS.3246 | -
DTMP Kinase | ATP + dTMP => ADP + dTDP | cytosol | 2.7.4.12, 2.7.4.13, 2.7.4.9 | Citrobacter_freundii_FDAARGOS_73__.RAST.CDS.1178 | -
Nucleoside-Diphosphate Kinase (ATP:dTDP) | ATP + dTDP <=> ADP + dTTP | cytosol | 2.7.4.6 | Citrobacter_freundii_FDAARGOS_73__.RAST.CDS.2787 | -
Deoxyuridine Phosphorylase | Deoxyuridine + phosphate <=> 2-Deoxy-D-ribose 1-phosphate + uracil | cytosol | 2.4.2.1, 2.4.2.2, 2.4.2.3, 2.4.2.4 | Citrobacter_freundii_FDAARGOS_73__.RAST.CDS.84 or Citrobacter_freundii_FDAARGOS_73__.RAST.CDS.1070 | -
guanosine-5-triphosphate,3-diphosphate diphosphatase | Guanosine 3-diphosphate 5-triphosphate + H2O => H+ + phosphate + Guanosine 3,5-bis(diphosphate) | cytosol | 3.6.1.40 | Citrobacter_freundii_FDAARGOS_73__.RAST.CDS.4356 | -
guanosine-3,5-bis(diphosphate) 3-diphosphatase | H2O + Guanosine 3,5-bis(diphosphate) => GDP + Diphosphate | cytosol | 3.1.7.2 | Citrobacter_freundii_FDAARGOS_73__.RAST.CDS.3147 or Citrobacter_freundii_FDAARGOS_73__.RAST.CDS.4228 | -
Inosine hydrolase | H2O + Inosine => Hypoxanthine + D-ribose | cytosol | 3.2.2.8 | Citrobacter_freundii_FDAARGOS_73__.RAST.CDS.127 | -
Nucleoside-Diphosphate Kinase (ATP:GDP) | ATP + GDP <=> ADP + GTP | cytosol | 2.7.4.6 | Citrobacter_freundii_FDAARGOS_73__.RAST.CDS.2787 | -
5-Nucleotidase (dAMP) | dAMP(2-) + H2O => 2-deoxyadenosine + phosphate | cytosol | 3.1.3.5, 3.1.3.89 | Citrobacter_freundii_FDAARGOS_73__.RAST.CDS.4517 or Citrobacter_freundii_FDAARGOS_73__.RAST.CDS.610 | -
Deoxyadenosine Deaminase | 2-deoxyadenosine + H2O + H+ => Deoxyinosine + Ammonium | cytosol | 3.5.4.4 | Citrobacter_freundii_FDAARGOS_73__.RAST.CDS.1534 | -
5-Nucleotidase (AMP) | AMP + H2O => Adenosine + phosphate | cytosol | 3.1.3.5 | Citrobacter_freundii_FDAARGOS_73__.RAST.CDS.610 or Citrobacter_freundii_FDAARGOS_73__.RAST.CDS.4517 | -
5-Nucleotidase (dGMP) | dGMP + H2O => Deoxyguanosine + phosphate | cytosol | 3.1.3.5, 3.1.3.89 | Citrobacter_freundii_FDAARGOS_73__.RAST.CDS.4517 or Citrobacter_freundii_FDAARGOS_73__.RAST.CDS.610 | -
Ribonucleoside-Diphosphate Reductase (ADP) | ADP + Reduced thioredoxin => dADP + H2O + Oxidized thioredoxin | cytosol | 1.17.4.1 | Citrobacter_freundii_FDAARGOS_73__.RAST.CDS.2549 or (Citrobacter_freundii_FDAARGOS_73__.RAST.CDS.3046 and Citrobacter_freundii_FDAARGOS_73__.RAST.CDS.3045 and Citrobacter_freundii_FDAARGOS_73__.RAST.CDS.3044) or Citrobacter_freundii_FDAARGOS_73__.RAST.CDS.2548 | -
guanylate kinase (GMPdATP) | dATP + GMP <=> dADP + GDP | cytosol | 2.7.4.8 | Citrobacter_freundii_FDAARGOS_73__.RAST.CDS.4683 or Citrobacter_freundii_FDAARGOS_73__.RAST.CDS.4226 | -
Nucleoside-Diphosphate Kinase (ATP:dADP) | ATP + dADP <=> ADP + dATP | cytosol | 2.7.4.6 | Citrobacter_freundii_FDAARGOS_73__.RAST.CDS.2787 | -
ATP:AMP Phosphotransferase Ec:2.7.4.11 | ATP + dAMP(2-) <=> ADP + dADP | cytosol | 2.7.4.11 | Citrobacter_freundii_FDAARGOS_73__.RAST.CDS.604 | -
Ribonucleoside-Diphosphate Reductase (GDP) | GDP + Reduced thioredoxin => dGDP + H2O + Oxidized thioredoxin | cytosol | 1.17.4.1 | Citrobacter_freundii_FDAARGOS_73__.RAST.CDS.2549 or (Citrobacter_freundii_FDAARGOS_73__.RAST.CDS.3045 and Citrobacter_freundii_FDAARGOS_73__.RAST.CDS.3046 and Citrobacter_freundii_FDAARGOS_73__.RAST.CDS.3044) or Citrobacter_freundii_FDAARGOS_73__.RAST.CDS.2548 | -
Ribonucleoside-Diphosphate Reductase (UDP) | Reduced thioredoxin + UDP => dUDP + H2O + Oxidized thioredoxin | cytosol | 1.17.4.1 | Citrobacter_freundii_FDAARGOS_73__.RAST.CDS.2549 or (Citrobacter_freundii_FDAARGOS_73__.RAST.CDS.3044 and Citrobacter_freundii_FDAARGOS_73__.RAST.CDS.3046 and Citrobacter_freundii_FDAARGOS_73__.RAST.CDS.3045) or Citrobacter_freundii_FDAARGOS_73__.RAST.CDS.2548 | -
ribonucleoside-triphosphate reductase (ATP) | ATP + Reduced thioredoxin => dATP + H2O + Oxidized thioredoxin | cytosol | 1.17.4.2 | Citrobacter_freundii_FDAARGOS_73__.RAST.CDS.4843 | -
ribonucleoside-triphosphate reductase (GTP) | GTP + Reduced thioredoxin => dGTP + H2O + Oxidized thioredoxin | cytosol | 1.17.4.2 | Citrobacter_freundii_FDAARGOS_73__.RAST.CDS.4843 | -
Sulfate Adenylyltransferase | ATP + H+ + sulfate => 5-adenylyl sulfate(2-) + Diphosphate | cytosol | 2.7.7.4 | Citrobacter_freundii_FDAARGOS_73__.RAST.CDS.3134 or Citrobacter_freundii_FDAARGOS_73__.RAST.CDS.3133 | -
Adenylyl-Sulfate Kinase | 5-adenylyl sulfate(2-) + ATP => ADP + H+ + Phosphoadenosine phosphosulfate | cytosol | 2.7.1.25 | Citrobacter_freundii_FDAARGOS_73__.RAST.CDS.3132 | -
Thymidine Kinase (ATP:Thymidine) | ATP + Thymidine => ADP + dTMP + H+ | cytosol | 2.7.1.145, 2.7.1.21 | Citrobacter_freundii_FDAARGOS_73__.RAST.CDS.1879 | -
UMP Kinase | ATP + UMP <=> ADP + UDP | cytosol | 2.7.4.14, 2.7.4.22, 2.7.4.4 | - | -
Adenylosuccinate Synthase | L-aspartate + GTP + IMP => N6-(1,2-Dicarboxyethyl)-AMP + GDP + 2 H+ + phosphate | cytosol | 6.3.4.4 | Citrobacter_freundii_FDAARGOS_73__.RAST.CDS.4765 | -
ITPcytidine 5-phosphotransferase | Cytidine + ITP(3-) => CMP + H+ + IDP(3-) | cytosol | 2.7.4.14 | Citrobacter_freundii_FDAARGOS_73__.RAST.CDS.1006 | -
Nucleoside-Diphosphate Kinase (ATP:IDP) | ATP + IDP(3-) <=> ADP + ITP(3-) | cytosol | 2.7.4.6 | Citrobacter_freundii_FDAARGOS_73__.RAST.CDS.2787 | -
Guanylate Kinase (GMP:ATP) | ATP + GMP <=> ADP + GDP | cytosol | 2.7.4.8 | Citrobacter_freundii_FDAARGOS_73__.RAST.CDS.4226 or Citrobacter_freundii_FDAARGOS_73__.RAST.CDS.4683 | -
GMP Reductase | GMP + 2 H+ + NADPH => IMP + NADP+ + Ammonium | cytosol | 1.7.1.7 | Citrobacter_freundii_FDAARGOS_73__.RAST.CDS.201 | -
IMP Dehydrogenase | H2O + IMP + NAD+ => H+ + NADH + Xanthosine 5-phosphate | cytosol | 1.1.1.205 | Citrobacter_freundii_FDAARGOS_73__.RAST.CDS.2772 | -
GMP Synthase | ATP + L-glutamine + H2O + Xanthosine 5-phosphate => AMP + L-glutamate + GMP + 2 H+ + Diphosphate | cytosol | 6.3.5.2 | - | -
5-Nucleotidase (GMP) | GMP + H2O => Guanosine + phosphate | cytosol | 3.1.3.5 | Citrobacter_freundii_FDAARGOS_73__.RAST.CDS.610 or Citrobacter_freundii_FDAARGOS_73__.RAST.CDS.4517 | -
Guanosine ribohydrolase | Guanosine + H2O => Guanine + D-ribose | cytosol | 3.2.2.1 | Citrobacter_freundii_FDAARGOS_73__.RAST.CDS.127 | -
guanosine kinase | ATP + Guanosine => ADP + GMP + H+ | cytosol | 2.7.1.73 | Citrobacter_freundii_FDAARGOS_73__.RAST.CDS.607 | -
5-Nucleotidase (XMP) | H2O + Xanthosine 5-phosphate => phosphate + xanthosine | cytosol | 3.1.3.5 | Citrobacter_freundii_FDAARGOS_73__.RAST.CDS.4517 or Citrobacter_freundii_FDAARGOS_73__.RAST.CDS.610 | -
Xanthosine hydrolase | H2O + xanthosine => D-ribose + Xanthine | cytosol | 3.2.2.8 | Citrobacter_freundii_FDAARGOS_73__.RAST.CDS.127 | -